Organism: Bos taurus

Receptors in cell-cell communication lists:
1. HSPA5 (Endoplasmic reticulum chaperone BiP): listed by ConnectomeDB2025; inferred from the human pair; PMID 12194978, 32541810
2. LRP1: listed by ConnectomeDB2025; inferred from the human pair; PMID 10652313, 12194978, 1702392

Ligand: A2M
Protein name: Alpha-2-macroglobulin